Lysosome - Solanum pennellii
KEGG pathway spen04142
Organism: Solanum pennellii (Eukaryotes > Plants > Eudicots > Nightshade family)
Derived from the reference map by orthology, which does not show that the pathway is active here.
Class: Cellular Processes > Transport and catabolism

Lysosomes are membrane-delimited organelles in animal cells serving as the cell's main digestive compartment to which all sorts of macromolecules are delivered for degradation. They contain more than 40 hydrolases in an acidic environment (pH of about 5). After synthesis in the ER, lysosomal enzymes are decorated with mannose-6-phosphate residues, which are recognized by mannose-6-phosphate receptors in the trans-Golgi network. They are packaged into clathrin-coated vesicles and are transported to late endosomes. Substances for digestion are acquired by the lysosomes via a series of processes including endocytosis, phagocytosis, and autophagy.

Genes
* 107014039: clathrin heavy chain 1-like [K04646]
* 107020217: clathrin heavy chain 1-like [K04646]
* 107023023: clathrin heavy chain 1 [K04646]
* 107004770: AP-2 complex subunit alpha-1-like isoform X1 [K11824]
* 107023254: AP-2 complex subunit alpha-1-like [K11824]
* 107023481: AP-2 complex subunit mu isoform X1 [K11826]
* 107029037: AP-2 complex subunit mu-like [K11826]
* 107015778: AP-2 complex subunit sigma [K11827]
* 107015306: AP-3 complex subunit delta [K12396]
* 107023297: AP3-complex subunit beta-A isoform X1 [K12397]
* 107015959: AP-3 complex subunit mu isoform X1 [K12398]
* 107009472: AP-3 complex subunit sigma-like isoform X1 [K12399]
* 107012372: AP-3 complex subunit sigma-like [K12399]
* 107004879: biogenesis of lysosome-related organelles complex 1 subunit 1 [K20185]
* 107011726: biogenesis of lysosome-related organelles complex 1 subunit 2 [K16750]
* 107017881: AP-1 complex subunit gamma-2-like isoform X2 [K12391]
* 107020552: AP-1 complex subunit gamma-2-like [K12391]
* 107028513: beta-adaptin-like protein C [K12392]
* 107015633: AP-1 complex subunit mu-2 [K12393]
* 107020748: AP-1 complex subunit mu-2 [K12393]
* 107021556: AP-1 complex subunit mu-2-like [K12393]
* 107003002: AP-1 complex subunit sigma-2 isoform X1 [K12394]
* 107028419: AP-4 complex subunit epsilon [K12400]
* 107018667: AP-4 complex subunit sigma [K12403]
* 107002171: uncharacterized protein LOC107002171 [K19022]
* 107008293: AP-5 complex subunit mu [K19023]
* 107031821: AP-5 complex subunit zeta-1 [K19025]
* 107017581: uncharacterized protein LOC107017581 [K19026]
* 107028374: uncharacterized protein LOC107028374 isoform X1 [K19027]
* 107015156: vacuolar protein sorting-associated protein 29 [K18467]
* 107007457: vacuolar protein sorting-associated protein 35B-like isoform X1 [K18468]
* 107011362: vacuolar protein sorting-associated protein 35A-like [K18468]
* 107015011: vacuolar protein sorting-associated protein 35A-like isoform X1 [K18468]
* 107018012: vacuolar protein sorting-associated protein 26A isoform X1 [K18466]
* 107003362: ras-related protein RABG3f [K07897; EC 3.6.5.2]
* 107012404: ras-related protein Rab7 [K07897; EC 3.6.5.2]
* 107015884: ras-related protein Rab7 [K07897; EC 3.6.5.2]
* 107016075: ras-related protein Rab7-like [K07897; EC 3.6.5.2]
* 107007139: V-type proton ATPase catalytic subunit A [K02145; EC 7.1.2.2]
* 107021349: V-type proton ATPase catalytic subunit A-like [K02145; EC 7.1.2.2]
* 107002276: V-type proton ATPase subunit B2-like [K02147]
* 107032330: V-type proton ATPase subunit B 2 [K02147]
* 107014736: V-type proton ATPase subunit C [K02148]
* 107007966: V-type proton ATPase subunit D [K02149]
* 107005344: V-type proton ATPase subunit E-like [K02150]
* 107028699: V-type proton ATPase subunit E-like [K02150]
* 107028727: V-type proton ATPase subunit E [K02150]
* 107029678: V-type proton ATPase subunit E-like [K02150]
* 107006164: V-type proton ATPase subunit F-like [K02151]
* 107008664: V-type proton ATPase subunit F [K02151]
* 107010803: V-type proton ATPase subunit G 1-like [K02152]
* 107017876: V-type proton ATPase subunit G 1 [K02152]
* 107020631: V-type proton ATPase subunit G 2 [K02152]
* 107007437: V-type proton ATPase subunit H-like [K02144]
* 107026014: V-type proton ATPase subunit H-like [K02144]
* 107002732: V-type proton ATPase subunit a3 [K02154]
* 107004932: V-type proton ATPase subunit a1 [K02154]
* 107023597: V-type proton ATPase subunit a1-like [K02154]
* 107026356: V-type proton ATPase subunit a2-like isoform X1 [K02154]
* 107021040: V-type proton ATPase subunit c''1-like [K03661]
* 107026733: V-type proton ATPase subunit c''1 [K03661]
* 107002358: V-type proton ATPase 16 kDa proteolipid subunit [K02155]
* 107002685: V-type proton ATPase 16 kDa proteolipid subunit-like [K02155]
* 107002746: V-type proton ATPase 16 kDa proteolipid subunit [K02155]
* 107011532: V-type proton ATPase subunit c2 [K02155]
* 107018262: V-type proton ATPase subunit c2 [K02155]
* 107002458: V-type proton ATPase subunit d2 [K02146]
* 107005530: V-type proton ATPase subunit e1 [K02153]
* 107024089: V-type proton ATPase subunit e1-like [K02153]
* 107029682: V-type proton ATPase subunit e1-like [K02153]
* 107003069: uncharacterized protein LOC107003069 isoform X1 [K24155]
* 107028671: uncharacterized protein LOC107028671 isoform X1 [K24738]
* 107004555: vesicle-associated membrane protein 727 [K08515]
* 107006846: putative vesicle-associated membrane protein 726 isoform X2 [K08515]
* 107011509: vesicle-associated membrane protein 721-like [K08515]
* 107013395: vesicle-associated membrane protein 724 [K08515]
* 107023248: vesicle-associated membrane protein 714 [K08515]
* 107023414: vesicle-associated membrane protein 711 [K08515]
* 107023867: vesicle-associated membrane protein 721-like [K08515]
* 107029275: vesicle-associated membrane protein 722 [K08515]
* 107030698: putative vesicle-associated membrane protein 726 [K08515]
* 107003246: ADP-ribosylation factor-like protein 8c [K07955]
* 107008868: ADP-ribosylation factor-like protein 8a [K07955]
* 107009081: ADP-ribosylation factor-like protein 8a [K07955]
* 107015512: ADP-ribosylation factor-like protein 8b [K07955]
* 107023204: vacuolar protein-sorting-associated protein 11 homolog isoform X1 [K20179]
* 107026192: protein VACUOLELESS1 [K20180]
* 107023179: vacuolar sorting protein 18 isoform X1 [K20181]
* 107020398: vacuolar protein-sorting-associated protein 33 homolog isoform X1 [K20182]
* 107011622: vacuolar sorting protein 39-like isoform X1 [K20183]
* 107025917: vacuolar sorting protein 39-like [K20183]
* 107004792: vacuolar protein sorting-associated protein 41 homolog [K20184]
* 107023568: vacuolar protein sorting-associated protein 41 homolog [K20184]
* 107009238: uncharacterized protein LOC107009238 [K20818]
* 107002769: serine/threonine-protein kinase TOR isoform X1 [K07203; EC 2.7.11.1]
* 107031079: regulatory-associated protein of TOR 1 [K07204]
* 107015361: target of rapamycin complex subunit LST8-1 [K08266]
* 107002597: telomere length regulation protein TEL2 homolog [K11137]
* 107007361: uncharacterized protein LOC107007361 [K20403]
* 107002802: TLD domain-containing protein 1 [K27947]
* 107004766: phosphoinositide phosphatase SAC1 [K22913; EC 3.1.3.-]
* 107007487: phosphoinositide phosphatase SAC2-like isoform X1 [K22913; EC 3.1.3.-]
* 107014639: phosphoinositide phosphatase SAC2-like [K22913; EC 3.1.3.-]
* 107025853: phosphoinositide phosphatase SAC3-like [K22913; EC 3.1.3.-]
* 107004820: putative 1-phosphatidylinositol-3-phosphate 5-kinase FAB1D [K00921; EC 2.7.1.150]
* 107007392: 1-phosphatidylinositol-3-phosphate 5-kinase FAB1B-like isoform X1 [K00921; EC 2.7.1.150]
* 107014323: 1-phosphatidylinositol-3-phosphate 5-kinase FAB1B-like isoform X1 [K00921; EC 2.7.1.150]
* 107017696: putative 1-phosphatidylinositol-3-phosphate 5-kinase FAB1C [K00921; EC 2.7.1.150]
* 107020290: putative 1-phosphatidylinositol-3-phosphate 5-kinase FAB1C [K00921; EC 2.7.1.150]
* 107023162: putative 1-phosphatidylinositol-3-phosphate 5-kinase FAB1D [K00921; EC 2.7.1.150]
* 107025653: 1-phosphatidylinositol-3-phosphate 5-kinase FAB1B-like [K00921; EC 2.7.1.150]
* 107004118: metal transporter Nramp5-like [K21398]
* 107011258: metal transporter Nramp3-like [K21398]
* 107015280: metal transporter Nramp6 [K21398]
* 107018267: metal transporter Nramp2-like [K21398]
* 107002367: chloride channel protein CLC-c-like [K05016]
* 107011234: chloride channel protein CLC-b [K05016]
* 107026127: putative chloride channel-like protein CLC-g [K05016]
* 107029332: chloride channel protein CLC-c-like [K05016]
* 107031182: chloride channel protein CLC-d [K05016]
* 107018045: NPC intracellular cholesterol transporter 1 [K12385]
* 107028368: uncharacterized protein LOC107028368 [K19525]
* 107031055: uncharacterized protein LOC107031055 isoform X1 [K19525]
* 107002580: oxysterol-binding protein-related protein 3A-like [K20456]
* 107004797: oxysterol-binding protein-related protein 1C-like isoform X1 [K20456]
* 107005943: oxysterol-binding protein-related protein 1C-like isoform X1 [K20456]
* 107024654: oxysterol-binding protein-related protein 1B-like [K20456]
* 107028870: oxysterol-binding protein-related protein 2A isoform X1 [K20456]
* 107001705: equilibrative nucleotide transporter 3-like isoform X1 [K15014]
* 107006253: equilibrative nucleotide transporter 1 [K15014]
* 107009352: equilibrative nucleotide transporter 3-like [K15014]
* 107009382: equilibrative nucleotide transporter 3-like isoform X1 [K15014]
* 107010752: equilibrative nucleotide transporter 3-like [K15014]
* 107025507: equilibrative nucleotide transporter 8 [K15014]
* 107001908: amino acid transporter AVT3B-like [K14209]
* 107010120: amino acid transporter AVT3B-like [K14209]
* 107010280: amino acid transporter AVT3B-like [K14209]
* 107011600: amino acid transporter AVT3C-like [K14209]
* 107014872: amino acid transporter AVT3B [K14209]
* 107011193: protein NRT1/ PTR FAMILY 8.3-like [K14638]
* 107016045: protein NRT1/ PTR FAMILY 7.3-like [K14638]
* 107021037: protein NRT1/ PTR FAMILY 8.1-like [K14638]
* 107024640: protein NRT1/ PTR FAMILY 8.1-like isoform X1 [K14638]
* 107028018: protein NRT1/ PTR FAMILY 7.3 isoform X1 [K14638]
* 107029870: protein NRT1/ PTR FAMILY 8.1-like [K14638]
* 107029944: protein NRT1/ PTR FAMILY 8.1-like [K14638]
* 107030874: protein NRT1/ PTR FAMILY 8.1-like [K14638]
* 107010411: cystinosin homolog isoform X1 [K12386]
* 107014852: cystinosin homolog [K12386]
* 107011573: cathepsin B-like protease 3 isoform X1 [K01363; EC 3.4.22.1]
* 107011654: cathepsin B-like protease 2 [K01363; EC 3.4.22.1]
* 107003445: probable cysteine protease RD19D [K01373; EC 3.4.22.41]
* 107009246: cysteine protease RD19A [K01373; EC 3.4.22.41]
* 107017618: cysteine proteinase 15A-like [K01373; EC 3.4.22.41]
* 107024548: cysteine proteinase 3-like [K01366; EC 3.4.22.16]
* 107026034: cysteine proteinase 3 [K01366; EC 3.4.22.16]
* 107007035: vacuolar-processing enzyme-like [K01369; EC 3.4.22.34]
* 107027344: vacuolar-processing enzyme beta-isozyme [K01369; EC 3.4.22.34]
* 107027360: vacuolar-processing enzyme-like [K01369; EC 3.4.22.34]
* 107027361: vacuolar-processing enzyme-like [K01369; EC 3.4.22.34]
* 107027362: vacuolar-processing enzyme-like [K01369; EC 3.4.22.34]
* 107027371: vacuolar-processing enzyme gamma-isozyme-like [K01369; EC 3.4.22.34]
* 107027760: vacuolar-processing enzyme-like [K01369; EC 3.4.22.34]
* 107028013: vacuolar-processing enzyme-like [K01369; EC 3.4.22.34]
* 107028045: vacuolar-processing enzyme alpha-isozyme-like [K01369; EC 3.4.22.34]
* 107028070: vacuolar-processing enzyme-like [K01369; EC 3.4.22.34]
* 107028086: vacuolar-processing enzyme-like [K01369; EC 3.4.22.34]
* 107028125: vacuolar-processing enzyme-like [K01369; EC 3.4.22.34]
* 107028554: vacuolar-processing enzyme-like [K01369; EC 3.4.22.34]
* 107023295: beta-galactosidase 17 [K12309; EC 3.2.1.23]
* 107002941: alpha-N-acetylglucosaminidase [K01205; EC 3.2.1.50]
* 107012810: alpha-N-acetylglucosaminidase-like isoform X1 [K01205; EC 3.2.1.50]
* 107005027: alpha-L-fucosidase 1 [K01206; EC 3.2.1.51]
* 107015130: alpha-L-fucosidase 1-like [K01206; EC 3.2.1.51]
* 107005002: beta-hexosaminidase 3 [K12373; EC 3.2.1.52]
* 107014656: beta-hexosaminidase 2 [K12373; EC 3.2.1.52]
* 107020636: beta-hexosaminidase 1 [K12373; EC 3.2.1.52]
* 107004977: triacylglycerol lipase 1 [K01052; EC 3.1.1.13]
* 107009280: triacylglycerol lipase 2 isoform X1 [K01052; EC 3.1.1.13]
* 107010665: triacylglycerol lipase 2-like [K01052; EC 3.1.1.13]
* 107012748: triacylglycerol lipase 2-like [K01052; EC 3.1.1.13]
* 107019773: triacylglycerol lipase 2-like [K01052; EC 3.1.1.13]
* 107014486: purple acid phosphatase 17 [K14379; EC 3.1.3.2]
* 107015742: purple acid phosphatase 4-like [K14379; EC 3.1.3.2]
* 107017129: purple acid phosphatase 8-like isoform X1 [K14379; EC 3.1.3.2]
* 107021795: purple acid phosphatase 17-like [K14379; EC 3.1.3.2]
* 107012263: probable isoaspartyl peptidase/L-asparaginase 3 isoform X1 [K01444; EC 3.5.1.26]
* 107002186: prosaposin-like isoform X1 [K12382]
* 107029245: prosaposin-like [K12382]
* 107005162: palmitoyl-protein thioesterase 1 isoform X1 [K01074; EC 3.1.2.22]
* 107027862: palmitoyl-protein thioesterase 1-like [K01074; EC 3.1.2.22]
* 107028285: palmitoyl-protein thioesterase 1-like [K01074; EC 3.1.2.22]
* 107010045: GSH-induced LITAF domain protein [K29044]
